# RNA processing > RNA homeostasis > mRNA deadenylation-dependent decay > mRNA deadenylation > CCR4-NOT complex > scaffold component NOT1

Organism: Spirodela polyrhiza
Source: MapMan bin assignment (MapMan store resource 545)

Genes assigned to this bin (1):
- spipo17g0022600

Identifier: 16.4.3.1.2.3
Parent bin: RNA processing > RNA homeostasis > mRNA deadenylation-dependent decay > mRNA deadenylation > CCR4-NOT complex
